Phospholipid metabolism in Mesobacillus boroniphilus JCM 21738

Class: Lipid metabolism. Proteins placed by automatic annotation (unreviewed entries).

Member: acyl phosphate:glycerol-3-phosphate acyltransferase (EC 2.3.1.275). Genes: plsY (JCM21738_3042, W4RPW9), plsY (JCM21738_3111, W4RRI0)
  an acyl phosphate + sn-glycerol 3-phosphate = a 1-acyl-sn-glycero-3-phosphate + phosphate [RHEA:34075]
Member: phosphate acyltransferase (EC 2.3.1.274). Genes: plsX (JCM21738_254, W4RJ46)
  a fatty acyl-[ACP] + phosphate = an acyl phosphate + holo-[ACP] [RHEA:42292]
